# Lipid metabolism > lipid A biosynthesis > 3-deoxy-D-manno-octulosonic acid (Kdo) transferase (KdtA)

Organism: Solanum lycopersicum
Source: MapMan bin assignment (PLAZA 5.0)

Genes assigned to this bin (1):
- Solyc10g083710.2

Identifier: 5.6.6
Parent bin: Lipid metabolism > lipid A biosynthesis
